Gut microbiome atlas model msp_0962: Valine, leucine and isoleucine biosynthesis
Organism: unclassified Anaerotruncus (metagenomic species pangenome msp_0962)
13 reactions.
The model file names no subsystems; reactions are grouped by the subsystem or pathway that their identifiers have in BiGG, VMH, KEGG or MetaCyc, so a group may be only a fragment of its pathway.

1. rxn00735, EC 1.1.1.85
   NADH + CO2 + 2-Oxobutyrate ⇌ NAD + D-erythro-3-Methylmalate  (cytosol)

2. rxn02751
   H2O + Citraconate ⇌ D-erythro-3-Methylmalate  (cytosol)

3. L-Valine:pyruvate aminotransferase (rxn00904), EC 2.6.1.66
   Pyruvate + L-Valine ⇌ L-Alanine + 3-Methyl-2-oxobutanoate  (cytosol)

4. 3-Carboxy-3-hydroxy-4-methylpentanoate 3-methyl-2-oxobutanoate-lyase (rxn00902), EC 2.3.3.13, 4.1.3.12
   H2O + Acetyl-CoA + 3-Methyl-2-oxobutanoate → CoA + H+ + 2-Isopropylmalate  (cytosol)

5. 2-Isopropylmalate hydro-lyase (rxn02789), EC 4.2.1.33
   2-Isopropylmalate ⇌ H2O + 2-Isopropylmaleate  (cytosol)

6. 3-Isopropylmalate hydro-lyase (rxn02811), EC 4.2.1.33
   3-Isopropylmalate ⇌ H2O + 2-Isopropylmaleate  (cytosol)

7. (R)-2-Methylmalate hydro-lyase (rxn02749), EC 4.2.1.35
   D-Citramalate ⇌ H2O + Citraconate  (cytosol)

8. 3-Isopropylmalate:NAD+ oxidoreductase (rxn03062), EC 1.1.1.85
   NAD + 3-Isopropylmalate ⇌ NADH + H+ + 2-isopropyl-3-oxosuccinate  (cytosol)

9. (R)-2,3-Dihydroxy-3-methylbutanoate:NADP+ oxidoreductase (rxn03068), EC 1.1.1.86
   NADPH + H+ + 2-Oxo-3-hydroxyisovalerate → NADP + 2,3-Dihydroxy-isovalerate  (cytosol)

10. 2-aceto-2-hydroxybutanoate synthase (rxn08043), EC 4.1.3.18
   Pyruvate + H+ + 2-Oxobutyrate → CO2 + 2-Aceto-2-hydroxybutanoate  (cytosol)

11. (S)-2-Aceto-2-hydroxybutanoate:NADP+ oxidoreductase (isomerizing) (rxn03436), EC 1.1.1.86, 5.4.99.3
   2-Aceto-2-hydroxybutanoate ⇌ (R)-3-Hydroxy-3-methyl-2-oxopentanoate  (cytosol)

12. (R)-2,3-Dihydroxy-3-methylpentanoate:NADP+ oxidoreductase (rxn03435), EC 1.1.1.86
   NADPH + H+ + (R)-3-Hydroxy-3-methyl-2-oxopentanoate → NADP + 2,3-Dihydroxy-3-methylvalerate  (cytosol)

13. (R)-2,3-Dihydroxy-3-methylpentanoate hydro-lyase (rxn03437), EC 4.2.1.9
   2,3-Dihydroxy-3-methylvalerate → H2O + 3MOP  (cytosol)